Pyridoxal 5'-phosphate salvage in Kordia antarctica

Class: Cofactor metabolism. Proteins placed by automatic annotation (unreviewed entries).

Sub-pathway: pyridoxal 5'-phosphate from pyridoxine 5'-phosphate
Step 1 of 1: pyridoxal 5'-phosphate synthase (EC 1.4.3.5). Genes: pdxH (IMCC3317_13560, A0A7L4ZH10)
  pyridoxine 5'-phosphate + O2 = pyridoxal 5'-phosphate + H2O2 [RHEA:15149]
  pyridoxamine 5'-phosphate + O2 + H2O = pyridoxal 5'-phosphate + H2O2 + NH4(+) [RHEA:15817]
